# Limonene and pinene degradation - Niabella yanshanensis
KEGG pathway nyn00903
Organism: Niabella yanshanensis (Prokaryotes > Bacteria > Bacteroidota > Niabella)
Projected from a reference pathway through KEGG orthologs, so not all of it need apply to this organism.
Class: Metabolism > Metabolism of terpenoids and polyketides

## Reactions
* (3S,6R)-6-Isopropenyl-3-methyl-2-oxo-oxepanone => (5R)-6-Hydroxy-5-isopropenyl-2-methylhexanoate. (3S,6R)-6-Isopropenyl-3-methyl-2-oxo-oxepanone + H2O <=> (5R)-6-Hydroxy-5-isopropenyl-2-methylhexanoate (R06391, EC 3.1.1.83). Catalysed by epsilon-lactone hydrolase: U0035_07120.
* (4R,7R)-4-Isopropenyl-7-methyl-2-oxo-oxepanone => (3R)-6-Hydroxy-3-isopropenyl-heptanoate. (4R,7R)-4-Isopropenyl-7-methyl-2-oxo-oxepanone + H2O <=> (3R)-6-Hydroxy-3-isopropenyl-heptanoate (R06390, EC 3.1.1.83). Catalysed by epsilon-lactone hydrolase: U0035_07120.
* Perillyl aldehyde => Perillic acid. Perillyl aldehyde + H2O + NAD+ <=> Perillic acid + NADH + H+ (R06366, EC 1.2.1.3). Catalysed by aldehyde dehydrogenase (NAD+): U0035_12635.
* (3S,6S)-6-Isopropenyl-3-methyl-2-oxo-oxepanone => (5S)-6-Hydroxy-5-isopropenyl-2-methylhexanoate. (3S,6S)-6-Isopropenyl-3-methyl-2-oxo-oxepanone + H2O <=> (5S)-6-Hydroxy-5-isopropenyl-2-methylhexanoate (R06393, EC 3.1.1.83). Catalysed by epsilon-lactone hydrolase: U0035_07120.
* (4S,7R)-4-Isopropenyl-7-methyl-2-oxo-oxepanone => (3S)-6-Hydroxy-3-isopropenyl-heptanoate. (4S,7R)-4-Isopropenyl-7-methyl-2-oxo-oxepanone + H2O <=> (3S)-6-Hydroxy-3-isopropenyl-heptanoate (R06392, EC 3.1.1.83). Catalysed by epsilon-lactone hydrolase: U0035_07120.
